MapMan bin: Protein homeostasis > autophagy > phagophore expansion
Species: Cenchrus purpureus
Database: MapMan bin assignment (PLAZA 5.0)
Identifier: 19.3.3
Parent bin: Protein homeostasis > autophagy
Child terms with annotated genes: Protein homeostasis > autophagy > phagophore expansion > ATG8-binding cargo receptor activities (19); Protein homeostasis > autophagy > phagophore expansion > ATG8/12-activating E1 protein (ATG7) (2); Protein homeostasis > autophagy > phagophore expansion > ATG12-ATG5-ATG16 conjugation system (14); Protein homeostasis > autophagy > phagophore expansion > ATG8-phosphatidylethanolamine conjugation system (12); Protein homeostasis > autophagy > phagophore expansion > membrane shuttling (25)

Protein homeostasis > autophagy > phagophore expansion > ATG8-binding cargo receptor activities (19):
GWHGAORA007489, GWHGAORA008909, GWHGAORA012268, GWHGAORA012275, GWHGAORA020919, GWHGAORA022591, GWHGAORA022609, GWHGAORA024211, GWHGAORA024245, GWHGAORA025848, GWHGAORA029788, GWHGAORA037226, GWHGAORA047380, GWHGAORA048326, GWHGAORA059664, GWHGAORA061165, GWHGAORA062035, GWHGAORA063557, GWHGAORA063574

Protein homeostasis > autophagy > phagophore expansion > ATG8/12-activating E1 protein (ATG7) (2):
GWHGAORA032431, GWHGAORA043943

Protein homeostasis > autophagy > phagophore expansion > ATG12-ATG5-ATG16 conjugation system (14):
GWHGAORA050936, GWHGAORA058044, GWHGAORA014984, GWHGAORA019614, GWHGAORA022406, GWHGAORA050954, GWHGAORA025498, GWHGAORA041276, GWHGAORA033606, GWHGAORA014960, GWHGAORA041584, GWHGAORA014961, GWHGAORA062190, GWHGAORA033654

Protein homeostasis > autophagy > phagophore expansion > ATG8-phosphatidylethanolamine conjugation system (12):
GWHGAORA049012, GWHGAORA017126, GWHGAORA063160, GWHGAORA053370, GWHGAORA036058, GWHGAORA021364, GWHGAORA012818, GWHGAORA028306, GWHGAORA052814, GWHGAORA021327, GWHGAORA006961, GWHGAORA063680

Protein homeostasis > autophagy > phagophore expansion > membrane shuttling (25):
GWHGAORA046105, GWHGAORA055647, GWHGAORA056658, GWHGAORA025579, GWHGAORA002920, GWHGAORA030306, GWHGAORA039216, GWHGAORA049466, GWHGAORA046092, GWHGAORA033763, GWHGAORA002926, GWHGAORA061083, GWHGAORA039257, GWHGAORA004300, GWHGAORA055300, GWHGAORA026939, GWHGAORA051984, GWHGAORA037909, GWHGAORA006358, GWHGAORA055258, GWHGAORA018642, GWHGAORA045087, GWHGAORA016584, GWHGAORA041183, GWHGAORA031353
